L-methionine biosynthesis via salvage pathway in Pandoraea thiooxydans

Class: Amino-acid biosynthesis. Proteins placed by automatic annotation (unreviewed entries).

Sub-pathway: S-methyl-5-thio-alpha-D-ribose 1-phosphate from S-methyl-5'-thioadenosine (phosphorylase route)
Step 1 of 1: S-methyl-5'-thioadenosine phosphorylase (EC 2.4.2.28). Genes: mtnP (ABW99_04915, A0A0G3EKT9)
  S-methyl-5'-thioadenosine + phosphate = 5-(methylsulfanyl)-alpha-D-ribose 1-phosphate + adenine [RHEA:11852]

Not placed at a step:
Other members. Genes: ABW99_19170 (A0A0G3EVH9)
